EMBL GEMs Thermoanaerobaculum aquaticum MP 01: Glycerophospholipid metabolism
Organism: Thermoanaerobaculum aquaticum MP 01
120 reactions and 18 genes.
The model file names no subsystems; reactions are grouped by the subsystem or pathway that their identifiers have in BiGG, VMH, KEGG or MetaCyc, so a group may be only a fragment of its pathway.

- Dodecanoyl-ACP (n-C12:0ACP) + H+ + Phosphate => Acyl carrier protein + Dodecanoly-phosphate (n-C12:0) in the cytosol. Acyl-(acyl carrier protein):phosphate acyltransferase (C12:0), encoded by WP_038050394.1.
- Dodecanoly-phosphate (n-C12:0) + Glycerol 3-phosphate => 1-dodecanoyl-sn-glycerol 3-phosphate + H+ + Phosphate in the cytosol. Acyl-phosphate:glycerol-3-phosphate acyltransferase (C12:0), encoded by WP_038046892.1 or WP_038047699.1.
- 1-dodecanoyl-sn-glycerol 3-phosphate + Dodecanoyl-ACP (n-C12:0ACP) => Acyl carrier protein + 1,2-didodecanoyl-sn-glycerol 3-phosphate in the cytosol. 1-tetradecanoyl-sn-glycerol 3-phosphate O-acyltransferase (n-C12:0) (EC 2.3.1.51), encoded by WP_053334898.1 or WP_053334987.1.
- CTP + H+ + 1,2-didodecanoyl-sn-glycerol 3-phosphate => CDP-1,2-didodecanoylglycerol + Diphosphate in the cytosol. CDP-diacylglycerol synthetase (n-C12:0) (EC 2.7.7.41), encoded by WP_053334784.1 or WP_053335154.1.
- CDP-1,2-didodecanoylglycerol + Glycerol 3-phosphate => CMP + H+ + Phosphatidylglycerophosphate (didodecanoyl, n-C12:0) in the cytosol. Phosphatidylglycerol synthase (n-C12:0) (EC 2.7.8.5), encoded by WP_038046174.1 or WP_053334771.1.
- H2O + Phosphatidylglycerophosphate (didodecanoyl, n-C12:0) => Phosphatidylglycerol (didodecanoyl, n-C12:0) + Phosphate in the cytosol. Phosphatidylglycerol phosphate phosphatase (n-C14:0) (EC 3.1.3.27), encoded by WP_081799817.1.
- CDP-1,2-didodecanoylglycerol + L-Serine => CMP + H+ + Phosphatidylserine (didodecanoyl, n-C12:0) in the cytosol. Phosphatidylserine syntase (n-C12:0) (EC 2.7.8.8), encoded by WP_053335126.1.
- H+ + Phosphatidylserine (didodecanoyl, n-C12:0) => CO2 + Phosphatidylethanolamine (didodecanoyl, n-C12:0) in the cytosol. Phosphatidylserine decarboxylase (n-C12:0) (EC 4.1.1.65), encoded by WP_081800053.1.
- Dodecanoly-phosphate (n-C12:0) + H2O => Dodecanoate (n-C12:0) + 2 H+ + Phosphate in the cytosol. Acylphosphatase (C12:0), encoded by WP_081799882.1.
- 2-Acyl-sn-glycero-3-phosphoglycerol (n-C12:0) + ATP + Dodecanoate (n-C12:0) => AMP + Phosphatidylglycerol (didodecanoyl, n-C12:0) + Diphosphate in the cytosol. 2-acyl-glycerophospho-glycerol acyltransferase (n-C12:0), no gene assigned.
- H+ + Myristoyl-ACP (n-C14:0ACP) + Phosphate => Acyl carrier protein + Tetradecanoyl-phosphate (n-C14:0) in the cytosol. Acyl-(acyl carrier protein):phosphate acyltransferase (C14:0), encoded by WP_038050394.1.
- Glycerol 3-phosphate + Tetradecanoyl-phosphate (n-C14:0) => 1-tetradecanoyl-sn-glycerol 3-phosphate + H+ + Phosphate in the cytosol. Acyl-phosphate:glycerol-3-phosphate acyltransferase (C14:0), encoded by WP_038046892.1 or WP_038047699.1.
- 1-tetradecanoyl-sn-glycerol 3-phosphate + Myristoyl-ACP (n-C14:0ACP) => Acyl carrier protein + 1,2-ditetradecanoyl-sn-glycerol 3-phosphate in the cytosol. 1-tetradecanoyl-sn-glycerol 3-phosphate O-acyltransferase (n-C14:0) (EC 2.3.1.51), encoded by WP_053334898.1 or WP_053334987.1.
- CTP + H+ + 1,2-ditetradecanoyl-sn-glycerol 3-phosphate => CDP-1,2-ditetradecanoylglycerol + Diphosphate in the cytosol. CDP-diacylglycerol synthetase (n-C14:0) (EC 2.7.7.41), encoded by WP_053334784.1 or WP_053335154.1.
- CDP-1,2-ditetradecanoylglycerol + Glycerol 3-phosphate => CMP + H+ + Phosphatidylglycerophosphate (ditetradecanoyl, n-C14:0) in the cytosol. Phosphatidylglycerol synthase (n-C14:0), encoded by WP_038046174.1 or WP_053334771.1.
- H2O + Phosphatidylglycerophosphate (ditetradecanoyl, n-C14:0) => Phosphatidylglycerol (ditetradecanoyl, n-C14:0) + Phosphate in the cytosol. Phosphatidylglycerol phosphate phosphatase (n-C14:0), no gene assigned.
- CDP-1,2-ditetradecanoylglycerol + L-Serine => CMP + H+ + Phosphatidylserine (ditetradecanoyl, n-C14:0) in the cytosol. Phosphatidylserine syntase (n-C14:0), encoded by WP_053335126.1.
- H+ + Phosphatidylserine (ditetradecanoyl, n-C14:0) => CO2 + Phosphatidylethanolamine (ditetradecanoyl, n-C14:0) in the cytosol. Phosphatidylserine decarboxylase (n-C14:0), encoded by WP_081800053.1.
- H2O + Tetradecanoyl-phosphate (n-C14:0) => 2 H+ + Phosphate + Tetradecanoate (n-C14:0) in the cytosol. Acylphosphatase (C14:0), encoded by WP_081799882.1.
- H+ + Phosphate + Cis-tetradec-7-enoyl-[acyl-carrier protein] (n-C14:1) => Acyl carrier protein + Tetradecanoyl-phosphate (n-C14:1) in the cytosol. Acyl-(acyl carrier protein):phosphate acyltransferase (C14:1), encoded by WP_038050394.1.
- Glycerol 3-phosphate + Tetradecanoyl-phosphate (n-C14:1) => 1-tetradec-7-enoyl-sn-glycerol 3-phosphate + H+ + Phosphate in the cytosol. Acyl-phosphate:glycerol-3-phosphate acyltransferase (C14:1), encoded by WP_038046892.1 or WP_038047699.1.
- 1-tetradec-7-enoyl-sn-glycerol 3-phosphate + Cis-tetradec-7-enoyl-[acyl-carrier protein] (n-C14:1) => Acyl carrier protein + 1,2-ditetradec-7-enoyl-sn-glycerol 3-phosphate in the cytosol. 1-tetradec-7-enoyl-sn-glycerol 3-phosphate O-acyltransferase (n-C14:1) (EC 2.3.1.51), encoded by WP_053334898.1 or WP_053334987.1.
- CTP + H+ + 1,2-ditetradec-7-enoyl-sn-glycerol 3-phosphate => CDP-1,2-ditetradec-7-enoylglycerol + Diphosphate in the cytosol. CDP-diacylglycerol synthetase (n-C14:1) (EC 2.7.7.41), encoded by WP_053335154.1.
- CDP-1,2-ditetradec-7-enoylglycerol + Glycerol 3-phosphate => CMP + H+ + Phosphatidylglycerophosphate (ditetradec-7-enoyl, n-C14:1) in the cytosol. Phosphatidylglycerol synthase (n-C14:1), encoded by WP_038046174.1 or WP_053334771.1.
- CDP-1,2-ditetradec-7-enoylglycerol + L-Serine => CMP + H+ + Phosphatidylserine (ditetradec-7-enoyl, n-C14:1) in the cytosol. Phosphatidylserine syntase (n-C14:1), encoded by WP_053335126.1.
- H+ + Phosphatidylserine (ditetradec-7-enoyl, n-C14:1) => CO2 + Phosphatidylethanolamine (ditetradec-7-enoyl, n-C14:1) in the cytosol. Phosphatidylserine decarboxylase (n-C14:1), encoded by WP_081800053.1.
- H+ + Palmitoyl-ACP (n-C16:0ACP) + Phosphate => Acyl carrier protein + Hexadecanoyl-phosphate (n-C16:0) in the cytosol. Acyl-(acyl carrier protein):phosphate acyltransferase (C16:0), encoded by WP_038050394.1.
- Glycerol 3-phosphate + Hexadecanoyl-phosphate (n-C16:0) => 1-hexadecanoyl-sn-glycerol 3-phosphate + H+ + Phosphate in the cytosol. Acyl-phosphate:glycerol-3-phosphate acyltransferase (C16:0), encoded by WP_038046892.1 or WP_038047699.1.
- 1-hexadecanoyl-sn-glycerol 3-phosphate + Palmitoyl-ACP (n-C16:0ACP) => Acyl carrier protein + 1,2-dihexadecanoyl-sn-glycerol 3-phosphate in the cytosol. 1-hexadecanoyl-sn-glycerol 3-phosphate O-acyltransferase (n-C16:0) (EC 2.3.1.51), encoded by WP_053334898.1 or WP_053334987.1.
- CTP + H+ + 1,2-dihexadecanoyl-sn-glycerol 3-phosphate => CDP-1,2-dihexadecanoylglycerol + Diphosphate in the cytosol. CDP-diacylglycerol synthetase (n-C16:0) (EC 2.7.7.41), encoded by WP_053334784.1 or WP_053335154.1.
- CDP-1,2-dihexadecanoylglycerol + Glycerol 3-phosphate => CMP + H+ + Phosphatidylglycerophosphate (dihexadecanoyl, n-C16:0) in the cytosol. Phosphatidylglycerol synthase (n-C16:0) (EC 2.7.8.5), encoded by WP_038046174.1 or WP_053334771.1.
- H2O + Phosphatidylglycerophosphate (dihexadecanoyl, n-C16:0) => Phosphatidylglycerol (dihexadecanoyl, n-C16:0) + Phosphate in the cytosol. Phosphatidylglycerol phosphate phosphatase (n-C16:0) (EC 3.1.3.27), encoded by WP_081799817.1.
- CDP-1,2-dihexadecanoylglycerol + L-Serine => CMP + H+ + Phosphatidylserine (dihexadecanoyl, n-C16:0) in the cytosol. Phosphatidylserine syntase (n-C16:0) (EC 2.7.8.8), encoded by WP_053335126.1.
- H+ + Phosphatidylserine (dihexadecanoyl, n-C16:0) => CO2 + Phosphatidylethanolamine (dihexadecanoyl, n-C16:0) in the cytosol. Phosphatidylserine decarboxylase (n-C16:0) (EC 4.1.1.65), encoded by WP_081800053.1.
- H2O + Hexadecanoyl-phosphate (n-C16:0) => 2 H+ + Hexadecanoate (n-C16:0) + Phosphate in the cytosol. Acylphosphatase (C16:0), encoded by WP_081799882.1.
- H+ + Cis-hexadec-9-enoyl-[acyl-carrier protein] (n-C16:1) + Phosphate => Acyl carrier protein + Hexadecanoyl-phosphate (n-C16:1) in the cytosol. Acyl-(acyl carrier protein):phosphate acyltransferase (C16:1), encoded by WP_038050394.1.
- Glycerol 3-phosphate + Hexadecanoyl-phosphate (n-C16:1) => 1-hexadec-9-enoyl-sn-glycerol 3-phosphate + H+ + Phosphate in the cytosol. Acyl-phosphate:glycerol-3-phosphate acyltransferase (C16:1), encoded by WP_038046892.1 or WP_038047699.1.
- 1-hexadec-9-enoyl-sn-glycerol 3-phosphate + Cis-hexadec-9-enoyl-[acyl-carrier protein] (n-C16:1) => Acyl carrier protein + 1,2-dihexadec-9-enoyl-sn-glycerol 3-phosphate in the cytosol. 1-hexadec-7-enoyl-sn-glycerol 3-phosphate O-acyltransferase (n-C16:1) (EC 2.3.1.51), encoded by WP_053334898.1 or WP_053334987.1.
- CTP + H+ + 1,2-dihexadec-9-enoyl-sn-glycerol 3-phosphate => CDP-1,2-dihexadec-9-enoylglycerol + Diphosphate in the cytosol. CDP-diacylglycerol synthetase (n-C16:1) (EC 2.7.7.41), encoded by WP_053334784.1 or WP_053335154.1.
- CDP-1,2-dihexadec-9-enoylglycerol + Glycerol 3-phosphate => CMP + H+ + Phosphatidylglycerophosphate (dihexadec-9-enoyl, n-C16:1) in the cytosol. Phosphatidylglycerol synthase (n-C16:1) (EC 2.7.8.5), encoded by WP_038046174.1 or WP_053334771.1.
- H2O + Phosphatidylglycerophosphate (dihexadec-9-enoyl, n-C16:1) => Phosphatidylglycerol (dihexadec-9-enoyl, n-C16:1) + Phosphate in the cytosol. Phosphatidylglycerol phosphate phosphatase (n-C16:1) (EC 3.1.3.27), encoded by WP_081799817.1.
- CDP-1,2-dihexadec-9-enoylglycerol + L-Serine => CMP + H+ + Phosphatidylserine (dihexadec-9-enoyl, n-C16:1) in the cytosol. Phosphatidylserine syntase (n-C16:1) (EC 2.7.8.8), encoded by WP_053335126.1.
- H+ + Phosphatidylserine (dihexadec-9-enoyl, n-C16:1) => CO2 + Phosphatidylethanolamine (dihexadec-9enoyl, n-C16:1) in the cytosol. Phosphatidylserine decarboxylase (n-C16:1) (EC 4.1.1.65), encoded by WP_081800053.1.
- H2O + Hexadecanoyl-phosphate (n-C16:1) => 2 H+ + Hexadecenoate (n-C16:1) + Phosphate in the cytosol. Acylphosphatase (C16:1), encoded by WP_081799882.1.
- H+ + Octadecanoyl-ACP (n-C18:0ACP) + Phosphate => Acyl carrier protein + Octadecanoyl-phosphate (n-C18:0) in the cytosol. Acyl-(acyl carrier protein):phosphate acyltransferase (C18:0), encoded by WP_038050394.1.
- Glycerol 3-phosphate + Octadecanoyl-phosphate (n-C18:0) => 1-octadecanoyl-sn-glycerol 3-phosphate + H+ + Phosphate in the cytosol. Acyl-phosphate:glycerol-3-phosphate acyltransferase (C18:0), encoded by WP_038046892.1 or WP_038047699.1.
- 1-octadecanoyl-sn-glycerol 3-phosphate + Octadecanoyl-ACP (n-C18:0ACP) => Acyl carrier protein + 1,2-dioctadecanoyl-sn-glycerol 3-phosphate in the cytosol. 1-octadecanoyl-sn-glycerol 3-phosphate O-acyltransferase (n-C18:0) (EC 2.3.1.51), encoded by WP_053334898.1 or WP_053334987.1.
- CTP + H+ + 1,2-dioctadecanoyl-sn-glycerol 3-phosphate => CDP-1,2-dioctadecanoylglycerol + Diphosphate in the cytosol. CDP-diacylglycerol synthetase (n-C18:0) (EC 2.7.7.41), encoded by WP_053334784.1 or WP_053335154.1.
- CDP-1,2-dioctadecanoylglycerol + Glycerol 3-phosphate => CMP + H+ + Phosphatidylglycerophosphate (dioctadecanoyl, n-C18:0) in the cytosol. Phosphatidylglycerol synthase (n-C18:0) (EC 2.7.8.5), encoded by WP_038046174.1 or WP_053334771.1.
- H2O + Phosphatidylglycerophosphate (dioctadecanoyl, n-C18:0) => Phosphatidylglycerol (dioctadecanoyl, n-C18:0) + Phosphate in the cytosol. Phosphatidylglycerol phosphate phosphatase (n-C18:0) (EC 3.1.3.27), encoded by WP_081799817.1.
- CDP-1,2-dioctadecanoylglycerol + L-Serine => CMP + H+ + Phosphatidylserine (dioctadecanoyl, n-C18:0) in the cytosol. Phosphatidylserine syntase (n-C18:0) (EC 2.7.8.8), encoded by WP_053335126.1.
- H+ + Phosphatidylserine (dioctadecanoyl, n-C18:0) => CO2 + Phosphatidylethanolamine (dioctadecanoyl, n-C18:0) in the cytosol. Phosphatidylserine decarboxylase (n-C18:0) (EC 4.1.1.65), encoded by WP_081800053.1.
- H+ + Cis-octadec-11-enoyl-[acyl-carrier protein] (n-C18:1) + Phosphate => Acyl carrier protein + Octadecanoyl-phosphate (n-C18:1) in the cytosol. Acyl-(acyl carrier protein):phosphate acyltransferase (C18:1), encoded by WP_038050394.1.
- Glycerol 3-phosphate + Octadecanoyl-phosphate (n-C18:1) => 1-octadec-11-enoyl-sn-glycerol 3-phosphate + H+ + Phosphate in the cytosol. Acyl-phosphate:glycerol-3-phosphate acyltransferase (C18:1), encoded by WP_038046892.1 or WP_038047699.1.
- 1-octadec-11-enoyl-sn-glycerol 3-phosphate + Cis-octadec-11-enoyl-[acyl-carrier protein] (n-C18:1) => Acyl carrier protein + 1,2-dioctadec-11-enoyl-sn-glycerol 3-phosphate in the cytosol. 1-octadec-7-enoyl-sn-glycerol 3-phosphate O-acyltransferase (n-C18:1) (EC 2.3.1.51), encoded by WP_053334898.1 or WP_053334987.1.
- CTP + H+ + 1,2-dioctadec-11-enoyl-sn-glycerol 3-phosphate => CDP-1,2-dioctadec-11-enoylglycerol + Diphosphate in the cytosol. CDP-diacylglycerol synthetase (n-C18:1) (EC 2.7.7.41), encoded by WP_053334784.1 or WP_053335154.1.
- CDP-1,2-dioctadec-11-enoylglycerol + Glycerol 3-phosphate => CMP + H+ + Phosphatidylglycerophosphate (dioctadec-11-enoyl, n-C18:1) in the cytosol. Phosphatidylglycerol synthase (n-C18:1) (EC 2.7.8.5), encoded by WP_038046174.1 or WP_053334771.1.
- H2O + Phosphatidylglycerophosphate (dioctadec-11-enoyl, n-C18:1) => Phosphatidylglycerol (dioctadec-11-enoyl, n-C18:1) + Phosphate in the cytosol. Phosphatidylglycerol phosphate phosphatase (n-C18:1) (EC 3.1.3.27), encoded by WP_081799817.1.
- CDP-1,2-dioctadec-11-enoylglycerol + L-Serine => CMP + H+ + Phosphatidylserine (dioctadec-11-enoyl, n-C18:1) in the cytosol. Phosphatidylserine syntase (n-C18:1) (EC 2.7.8.8), encoded by WP_053335126.1.
- H+ + Phosphatidylserine (dioctadec-11-enoyl, n-C18:1) => CO2 + Phosphatidylethanolamine (dioctadec-11-enoyl, n-C18:1) in the cytosol. Phosphatidylserine decarboxylase (n-C18:1) (EC 4.1.1.65), encoded by WP_081800053.1.
- H2O + Octadecanoyl-phosphate (n-C18:1) => 2 H+ + Octadecenoate (n-C18:1) + Phosphate in the cytosol. Acylphosphatase (C18:1), encoded by WP_081799882.1.
- 1,2-Diacyl-sn-glycerol (didodecanoyl, n-C12:0) + ATP => ADP + H+ + 1,2-didodecanoyl-sn-glycerol 3-phosphate in the cytosol. Diacylglycerol kinase (n-C12:0), no gene assigned.
- 1,2-Diacyl-sn-glycerol (dihexadecanoyl, n-C16:0) + ATP => ADP + H+ + 1,2-dihexadecanoyl-sn-glycerol 3-phosphate in the cytosol. Diacylglycerol kinase (n-C16:0) (EC 2.7.1.107), no gene assigned.
- 1,2-Diacyl-sn-glycerol (dihexadec-9-enoyl, n-C16:1) + ATP => ADP + H+ + 1,2-dihexadec-9-enoyl-sn-glycerol 3-phosphate in the cytosol. Diacylglycerol kinase (n-C16:1), no gene assigned.
- 1,2-Diacyl-sn-glycerol (dioctadec-11-enoyl, n-C18:1) + ATP => ADP + H+ + 1,2-dioctadec-11-enoyl-sn-glycerol 3-phosphate in the cytosol. Diacylglycerol kinase (n-C18:1), no gene assigned.
- 2-Acyl-sn-glycero-3-phosphoethanolamine (n-C14:0) + H2O => Sn-Glycero-3-phosphoethanolamine + H+ + Tetradecanoate (n-C14:0) in the cytosol. Lysophospholipase L2 (2-acylglycerophosphoethanolamine, n-C14:0), no gene assigned.
- Sn-Glycero-3-phosphoethanolamine + H2O => Ethanolamine + Glycerol 3-phosphate + H+ in the cytosol. Glycerophosphodiester phosphodiesterase (Glycerophosphoethanolamine) (EC 3.1.4.46), encoded by WP_053335164.1.
- Dodecanoyl-ACP (n-C12:0ACP) + Glycerol 3-phosphate => 1-dodecanoyl-sn-glycerol 3-phosphate + Acyl carrier protein in the cytosol. Glycerol-3-phosphate acyltransferase (C12:0) (EC 2.3.1.15), encoded by WP_038046403.1.
- Glycerol 3-phosphate + Myristoyl-ACP (n-C14:0ACP) => 1-tetradecanoyl-sn-glycerol 3-phosphate + Acyl carrier protein in the cytosol. Glycerol-3-phosphate acyltransferase (C14:0) (EC 2.3.1.15), encoded by WP_038046403.1.
- Glycerol 3-phosphate + Cis-tetradec-7-enoyl-[acyl-carrier protein] (n-C14:1) => 1-tetradec-7-enoyl-sn-glycerol 3-phosphate + Acyl carrier protein in the cytosol. Glycerol-3-phosphate acyltransferase (C14:1) (EC 2.3.1.15), encoded by WP_038046403.1.
- Glycerol 3-phosphate + Palmitoyl-ACP (n-C16:0ACP) => 1-hexadecanoyl-sn-glycerol 3-phosphate + Acyl carrier protein in the cytosol. Glycerol-3-phosphate acyltransferase (C16:0) (EC 2.3.1.15), encoded by WP_038046403.1 or WP_038046892.1.
- Glycerol 3-phosphate + Cis-hexadec-9-enoyl-[acyl-carrier protein] (n-C16:1) => 1-hexadec-9-enoyl-sn-glycerol 3-phosphate + Acyl carrier protein in the cytosol. Glycerol-3-phosphate acyltransferase (C16:1) (EC 2.3.1.15), encoded by WP_038046403.1 or WP_038046892.1.
- Glycerol 3-phosphate + Octadecanoyl-ACP (n-C18:0ACP) => 1-octadecanoyl-sn-glycerol 3-phosphate + Acyl carrier protein in the cytosol. Glycerol-3-phosphate acyltransferase (C18:0) (EC 2.3.1.15), encoded by WP_038046403.1 or WP_038046892.1.
- Glycerol 3-phosphate + Cis-octadec-11-enoyl-[acyl-carrier protein] (n-C18:1) => 1-octadec-11-enoyl-sn-glycerol 3-phosphate + Acyl carrier protein in the cytosol. Glycerol-3-phosphate acyltransferase (C18:1) (EC 2.3.1.15), encoded by WP_038046403.1 or WP_038046892.1.
- Glycerol 3-phosphate + NAD+ <=> Dihydroxyacetone phosphate + H+ + NADH in the cytosol. Glycerol-3-phosphate dehydrogenase (NAD) (EC 1.1.1.94), encoded by WP_038047695.1 or WP_053335108.1 or WP_081799837.1.
- Glycerol 3-phosphate + Menaquinone 7 => Dihydroxyacetone phosphate + Menaquinol 7 in the cytosol. Glycerol 3 phosphate dehydrogenase  menaquinone 7, encoded by WP_053335108.1.
- 2-Acyl-sn-glycero-3-phosphoethanolamine (n-C14:1) + H2O => Sn-Glycero-3-phosphoethanolamine + H+ + Tetradecenoate (n-C14:1) in the cytosol. Lysophospholipase L2 (2-acylglycerophosphoethanolamine, n-C14:1), no gene assigned.
- 2-Acyl-sn-glycero-3-phosphoglycerol (n-C14:1) + ATP + Tetradecenoate (n-C14:1) => AMP + Phosphatidylglycerol (ditetradec-7-enoyl, n-C14:1) + Diphosphate in the cytosol. 2-acyl-glycerophospho-glycerol acyltransferase (n-C14:1), no gene assigned.
- 2-Acyl-sn-glycero-3-phosphoethanolamine (n-C16:0) + H2O => Sn-Glycero-3-phosphoethanolamine + H+ + Hexadecanoate (n-C16:0) in the cytosol. Lysophospholipase L2 (2-acylglycerophosphoethanolamine, n-C16:0) (EC 3.1.1.5), no gene assigned.
- H2O + 1,2-dioctadec-11-enoyl-sn-glycerol 3-phosphate => 1,2-Diacyl-sn-glycerol (dioctadec-11-enoyl, n-C18:1) + Phosphate in the periplasm. Phosphatidate phosphatase (periplasmic, n-C18:1), no gene assigned.
- H2O + Phosphatidylglycerophosphate (didodecanoyl, n-C12:0) => Phosphatidylglycerol (didodecanoyl, n-C12:0) + Phosphate in the periplasm. Phosphatidylglycerol phosphate phosphatase (periplasm, n-C14:0) (EC 3.1.3.27), encoded by WP_081799817.1.
- 2 Phosphatidylglycerol (didodecanoyl, n-C12:0) <=> Cardiolipin (tetradodecanoyl, n-C12:0) + Glycerol in the periplasm. Cardiolipin synthase (periplasmic, n-C12:0), no gene assigned.
- Cardiolipin (tetradodecanoyl, n-C12:0) + H2O => H+ + 1,2-didodecanoyl-sn-glycerol 3-phosphate + Phosphatidylglycerol (didodecanoyl, n-C12:0) in the periplasm. Cardiolipin hydrolase (periplasm, n-C12:0), no gene assigned.
- H2O + 1,2-didodecanoyl-sn-glycerol 3-phosphate => 1,2-Diacyl-sn-glycerol (didodecanoyl, n-C12:0) + Phosphate in the periplasm. Phosphatidate phosphatase (periplasmic, n-C12:0), no gene assigned.
- H2O + Phosphatidylglycerol (didodecanoyl, n-C12:0) => 2-Acyl-sn-glycero-3-phosphoglycerol (n-C12:0) + Dodecanoate (n-C12:0) + H+ in the periplasm. Phospholipase A1 (phosphatidylglycerol, n-C12:0) (periplasm), no gene assigned.
- H2O + Phosphatidylglycerol (didodecanoyl, n-C12:0) => 1-Acyl-sn-glycero-3-phosphoglycerol (n-C12:0) + Dodecanoate (n-C12:0) + H+ in the periplasm. Phospholipase A2 (phosphatidylglycerol, n-C12:0) (periplasm), no gene assigned.
- 1-Acyl-sn-glycero-3-phosphoglycerol (n-C12:0) + H2O => Dodecanoate (n-C12:0) + Glycerophosphoglycerol + H+ in the periplasm. Lysophospholipase L1 (2-acylglycerophosphoglycerol, n-C12:0) (periplasm), no gene assigned.
- 2 Phosphatidylglycerol (dihexadecanoyl, n-C16:0) <=> Cardiolipin (tetrahexadecanoyl, n-C16:0) + Glycerol in the periplasm. Cardiolipin synthase (periplasmic, n-C16:0), no gene assigned.
- Cardiolipin (tetrahexadecanoyl, n-C16:0) + H2O => H+ + 1,2-dihexadecanoyl-sn-glycerol 3-phosphate + Phosphatidylglycerol (dihexadecanoyl, n-C16:0) in the periplasm. Cardiolipin hydrolase (periplasm, n-C16:0), no gene assigned.
- H2O + 1,2-dihexadecanoyl-sn-glycerol 3-phosphate => 1,2-Diacyl-sn-glycerol (dihexadecanoyl, n-C16:0) + Phosphate in the periplasm. Phosphatidate phosphatase (periplasmic, n-C16:0) (EC 3.1.3.4), no gene assigned.
- H2O + 1,2-dihexadecanoyl-sn-glycerol 3-phosphate => 1-hexadecanoyl-sn-glycerol 3-phosphate + H+ + Hexadecanoate (n-C16:0) in the periplasm. Phospholipase A2 (phosphatidate, n-C16:0) (periplasm) (EC 3.1.1.4), no gene assigned.
- 1-hexadecanoyl-sn-glycerol 3-phosphate + H2O => Glycerol 3-phosphate + H+ + Hexadecanoate (n-C16:0) in the periplasm. Lysophospholipase L1 (2-acylglycerophosphotidate, n-C16:0) (periplasm) (EC 3.1.1.5), no gene assigned.
- 2 Phosphatidylglycerol (dihexadec-9-enoyl, n-C16:1) <=> Cardiolipin (tetrahexadec-9-enoyl, n-C16:1) + Glycerol in the periplasm. Cardiolipin synthase (periplasmic, n-C16:1), no gene assigned.
- Cardiolipin (tetrahexadec-9-enoyl, n-C16:1) + H2O => H+ + 1,2-dihexadec-9-enoyl-sn-glycerol 3-phosphate + Phosphatidylglycerol (dihexadec-9-enoyl, n-C16:1) in the periplasm. Cardiolipin hydrolase (periplasm, n-C16:1), no gene assigned.
- H2O + 1,2-dihexadec-9-enoyl-sn-glycerol 3-phosphate => 1,2-Diacyl-sn-glycerol (dihexadec-9-enoyl, n-C16:1) + Phosphate in the periplasm. Phosphatidate phosphatase (periplasmic, n-C16:1), no gene assigned.
- H2O + Phosphatidylglycerol (dihexadec-9-enoyl, n-C16:1) => 1-Acyl-sn-glycero-3-phosphoglycerol (n-C16:1) + H+ + Hexadecenoate (n-C16:1) in the periplasm. Phospholipase A2 (phosphatidylglycerol, n-C16:1) (periplasm), no gene assigned.
- 1-Acyl-sn-glycero-3-phosphoglycerol (n-C16:1) + H2O => Glycerophosphoglycerol + H+ + Hexadecenoate (n-C16:1) in the periplasm. Lysophospholipase L1 (2-acylglycerophosphoglycerol, n-C16:1) (periplasm), no gene assigned.
- H2O + Phosphatidylglycerophosphate (ditetradecanoyl, n-C14:0) => Phosphatidylglycerol (ditetradecanoyl, n-C14:0) + Phosphate in the periplasm. Phosphatidylglycerol phosphate phosphatase (periplasm, n-C14:0), no gene assigned.
- H2O + Phosphatidylglycerol (ditetradecanoyl, n-C14:0) => 1-Acyl-sn-glycero-3-phosphoglycerol (n-C14:0) + H+ + Tetradecanoate (n-C14:0) in the periplasm. Phospholipase A2 (phosphatidylglycerol, n-C14:0) (periplasm), no gene assigned.
- 1-Acyl-sn-glycero-3-phosphoglycerol (n-C14:0) + H2O => Glycerophosphoglycerol + H+ + Tetradecanoate (n-C14:0) in the periplasm. Lysophospholipase L1 (2-acylglycerophosphoglycerol, n-C14:0) (periplasm), no gene assigned.
- H2O + Phosphatidylglycerophosphate (ditetradec-7-enoyl, n-C14:1) => Phosphatidylglycerol (ditetradec-7-enoyl, n-C14:1) + Phosphate in the periplasm. Phosphatidylglycerol phosphate phosphatase (periplasm, n-C14:1), no gene assigned.
- H2O + Phosphatidylglycerol (ditetradec-7-enoyl, n-C14:1) => 2-Acyl-sn-glycero-3-phosphoglycerol (n-C14:1) + H+ + Tetradecenoate (n-C14:1) in the periplasm. Phospholipase A1 (phosphatidylglycerol, n-C14:1) (periplasm), no gene assigned.
- H2O + Phosphatidylglycerol (ditetradec-7-enoyl, n-C14:1) => 1-Acyl-sn-glycero-3-phosphoglycerol (n-C14:1) + H+ + Tetradecenoate (n-C14:1) in the periplasm. Phospholipase A2 (phosphatidylglycerol, n-C14:1) (periplasm), no gene assigned.
- 1-Acyl-sn-glycero-3-phosphoglycerol (n-C14:1) + H2O => Glycerophosphoglycerol + H+ + Tetradecenoate (n-C14:1) in the periplasm. Lysophospholipase L1 (2-acylglycerophosphoglycerol, n-C14:1) (periplasm), no gene assigned.
- H2O + Phosphatidylglycerophosphate (dihexadecanoyl, n-C16:0) => Phosphatidylglycerol (dihexadecanoyl, n-C16:0) + Phosphate in the periplasm. Phosphatidylglycerol phosphate phosphatase (periplasm, n-C16:0) (EC 3.1.3.27), encoded by WP_081799817.1.
- H2O + Phosphatidylglycerophosphate (dihexadec-9-enoyl, n-C16:1) => Phosphatidylglycerol (dihexadec-9-enoyl, n-C16:1) + Phosphate in the periplasm. Phosphatidylglycerol phosphate phosphatase (periplasm, n-C16:1) (EC 3.1.3.27), encoded by WP_081799817.1.
- H2O + Phosphatidylglycerophosphate (dioctadecanoyl, n-C18:0) => Phosphatidylglycerol (dioctadecanoyl, n-C18:0) + Phosphate in the periplasm. Phosphatidylglycerol phosphate phosphatase (periplasm, n-C18:0) (EC 3.1.3.27), encoded by WP_081799817.1.
- H2O + Phosphatidylglycerol (dioctadecanoyl, n-C18:0) => 1-Acyl-sn-glycero-3-phosphoglycerol (n-C18:0) + H+ + Octadecanoate (n-C18:0) in the periplasm. Phospholipase A2 (phosphatidylglycerol, n-C18:0) (periplasm), no gene assigned.
- 1-Acyl-sn-glycero-3-phosphoglycerol (n-C18:0) + H2O => Glycerophosphoglycerol + H+ + Octadecanoate (n-C18:0) in the periplasm. Lysophospholipase L1 (2-acylglycerophosphoglycerol, n-C18:0) (periplasm), no gene assigned.
- H2O + Phosphatidylglycerophosphate (dioctadec-11-enoyl, n-C18:1) => Phosphatidylglycerol (dioctadec-11-enoyl, n-C18:1) + Phosphate in the periplasm. Phosphatidylglycerol phosphate phosphatase (periplasm, n-C18:1) (EC 3.1.3.27), encoded by WP_081799817.1.
- H2O + Phosphatidylglycerol (dioctadec-11-enoyl, n-C18:1) => 1-Acyl-sn-glycero-3-phosphoglycerol (n-C18:1) + H+ + Octadecenoate (n-C18:1) in the periplasm. Phospholipase A2 (phosphatidylglycerol, n-C18:1) (periplasm), no gene assigned.
- 1-Acyl-sn-glycero-3-phosphoglycerol (n-C18:1) + H2O => Glycerophosphoglycerol + H+ + Octadecenoate (n-C18:1) in the periplasm. Lysophospholipase L1 (2-acylglycerophosphoglycerol, n-C18:1) (periplasm), no gene assigned.
- H2O + Phosphatidylethanolamine (ditetradecanoyl, n-C14:0) => 2-Acyl-sn-glycero-3-phosphoethanolamine (n-C14:0) + H+ + Tetradecanoate (n-C14:0) in the periplasm. Phospholipase A1 (phosphatidylethanolamine, n-C14:0) (periplasm), no gene assigned.
- H2O + Phosphatidylethanolamine (ditetradec-7-enoyl, n-C14:1) => 2-Acyl-sn-glycero-3-phosphoethanolamine (n-C14:1) + H+ + Tetradecenoate (n-C14:1) in the periplasm. Phospholipase A1 (phosphatidylethanolamine, n-C14:1) (periplasm), no gene assigned.
- H2O + Phosphatidylethanolamine (dihexadecanoyl, n-C16:0) => 2-Acyl-sn-glycero-3-phosphoethanolamine (n-C16:0) + H+ + Hexadecanoate (n-C16:0) in the periplasm. Phospholipase A1 (phosphatidylethanolamine, n-C16:0) (periplasm) (EC 3.1.1.32), no gene assigned.
- H2O + Phosphatidylethanolamine (didodecanoyl, n-C12:0) => 1-Acyl-sn-glycero-3-phosphoethanolamine (n-C12:0) + Dodecanoate (n-C12:0) + H+ in the periplasm. Phospholipase A2 (phosphatidylethanolamine, n-C12:0) (periplasm), no gene assigned.
- 1-Acyl-sn-glycero-3-phosphoethanolamine (n-C12:0) + H2O => Dodecanoate (n-C12:0) + Sn-Glycero-3-phosphoethanolamine + H+ in the periplasm. Lysophospholipase L1 (2-acylglycerophosphoethanolamine, n-C12:0) (periplasm), no gene assigned.
- H2O + Phosphatidylethanolamine (dioctadecanoyl, n-C18:0) => 1-Acyl-sn-glycero-3-phosphoethanolamine (n-C18:0) + H+ + Octadecanoate (n-C18:0) in the periplasm. Phospholipase A2 (phosphatidylethanolamine, n-C18:0) (periplasm), no gene assigned.
- 1-Acyl-sn-glycero-3-phosphoethanolamine (n-C18:0) + H2O => Sn-Glycero-3-phosphoethanolamine + H+ + Octadecanoate (n-C18:0) in the periplasm. Lysophospholipase L1 (2-acylglycerophosphoethanolamine, n-C18:0) (periplasm), no gene assigned.
- 5 H+ + 3 NADH + Sulfite => 3 H2O + Hydrogen sulfide + 3 NAD+ in the cytosol. Sulfite reductase, no gene assigned.

Genes: WP_038050394.1, WP_053334898.1, WP_053334987.1, WP_038046892.1, WP_038047699.1, WP_081799882.1, WP_053334784.1, WP_053335154.1, WP_038046403.1, WP_038047695.1, WP_053335108.1, WP_081799837.1, WP_053335164.1, WP_081799817.1, WP_038046174.1, WP_053334771.1, WP_081800053.1, WP_053335126.1